# Photosynthesis > photophosphorylation > photosystem I > assembly and maintenance > assembly factor (PYG7)

Organism: Chlamydomonas reinhardtii
Source: MapMan bin assignment (PLAZA 5.0)

Genes assigned to this bin (1):
- CHLRE_12g524300v5 (uncharacterized protein)

Identifier: 1.1.4.3.5
Parent bin: Photosynthesis > photophosphorylation > photosystem I > assembly and maintenance
